L-lysine biosynthesis via AAA pathway in Tolypocladium paradoxum

Class: Amino-acid biosynthesis. Proteins placed by automatic annotation (unreviewed entries).

Sub-pathway: L-alpha-aminoadipate from 2-oxoglutarate
Step 1 of 5: homocitrate synthase (EC 2.3.3.14). Genes: TPAR_04974 (A0A2S4KXD1)
  acetyl-CoA + 2-oxoglutarate + H2O = (2R)-homocitrate + CoA + H(+) [RHEA:12929]
Step 3 of 5: homoaconitate hydratase (EC 4.2.1.36). Genes: TPAR_03912 (A0A2S4L0C4)
  (2R,3S)-homoisocitrate = cis-homoaconitate + H2O [RHEA:15485]

Sub-pathway: L-lysine from L-alpha-aminoadipate (fungal route)
Step 1 of 3: L-aminoadipate-semialdehyde dehydrogenase (EC 1.2.1.31); L-2-aminoadipate reductase (EC 1.2.1.95). Genes: TPAR_04995 (A0A2S4KX86)
  (S)-2-amino-6-oxohexanoate + NADP(+) + H2O = L-2-aminoadipate + NADPH + 2 H(+) [RHEA:12304]
  (S)-2-amino-6-oxohexanoate + NAD(+) + H2O = L-2-aminoadipate + NADH + 2 H(+) [RHEA:12308]
  (S)-2-amino-6-oxohexanoate + AMP + diphosphate + NADP(+) = L-2-aminoadipate + NADPH + ATP + H(+) [RHEA:46936]
Step 3 of 3: saccharopine dehydrogenase (NAD(+), L-lysine-forming) (EC 1.5.1.7). Genes: TPAR_08247 (A0A2S4KMY9)
  L-saccharopine + NAD(+) + H2O = L-lysine + 2-oxoglutarate + NADH + H(+) [RHEA:12440]
